Path2Models BMID000000140610: Amino sugar and nucleotide sugar metabolism
Organism: Schizophyllum commune (strain H4-8 / FGSC 9210)
34 reactions and 49 genes.
The model assigns no subsystems; reactions are grouped by the KEGG pathway of their KEGG reaction, so a group may be only a fragment of its pathway. Arrows are two-way because the pipeline did not curate directions.

1. UDP-glucose:NAD+ 6-oxidoreductase (MNXR24865_i), EC 1.1.1.22
   H2O + UDP-D-glucose(2-) + 2 NAD(+) <=> 3 H(+) + 2 NADH(2-) + UDP-alpha-D-glucuronate(3-)  (intracellular)
   Genes: SCHCODRAFT_02628120

2. NADH:ferricytochrome-b5 oxidoreductase (MNXR14528_i), EC 1.6.2.2
   2 ferrocytochrome b5 + NAD(+) <=> NADH(2-) + 2 ferricytochrome b5  (intracellular)
   Genes: SCHCODRAFT_02610074 or SCHCODRAFT_02613396 or SCHCODRAFT_072344 or SCHCODRAFT_02613481

3. UDP-D-glucuronate carboxy-lyase (UDP-D-xylose-forming) (MNXR5232_i), EC 4.1.1.35
   H(+) + UDP-alpha-D-glucuronate(3-) <=> CO(2) + UDP-alpha-D-xylose  (intracellular)
   Genes: SCHCODRAFT_02540875

4. GDP-L-fucose:NADP+ 4-oxidoreductase (3,5-epimerizing) (MNXR2597_i), EC 1.1.1.271
   H(+) + GDP-4-dehydro-6-deoxy-alpha-D-mannose(2-) + NADPH <=> GDP-beta-L-fucose(2-) + NADP(+)  (intracellular)
   Genes: SCHCODRAFT_02628322

5. GDP-mannose 4,6-hydro-lyase (GDP-4-dehydro-6-deoxy-D-mannose-forming) (MNXR2783_i), EC 4.2.1.47
   H2O + GDP-4-dehydro-6-deoxy-alpha-D-mannose(2-) <=> GDP-alpha-D-mannose  (intracellular)
   Genes: SCHCODRAFT_02628332

6. GTP:alpha-D-mannose-1-phosphate guanylyltransferase (MNXR3412_i), EC 2.7.7.13
   H(+) + GTP + alpha-D-mannose 1-phosphate(2-) <=> diphosphate(3-) + GDP-alpha-D-mannose  (intracellular)
   Genes: SCHCODRAFT_02567361

7. GDP:D-mannose-1-phosphate guanylyltransferase (MNXR55693_i), EC 2.7.7.22
   H(+) + GDP-alpha-D-mannose + phosphate <=> H(+) + GDP(2-) + alpha-D-mannose 1-phosphate(2-)  (intracellular)
   Genes: SCHCODRAFT_02567361

8. D-mannose 6-phosphate 1,6-phosphomutase (MNXR4351_i), EC 5.4.2.8
   alpha-D-mannose 1-phosphate(2-) <=> D-mannopyranose 6-phosphate(2-)  (intracellular)
   Genes: SCHCODRAFT_02496110

9. ATP:D-mannose 6-phosphotransferase (MNXR2949_i), EC 2.7.1.1, 2.7.1.7
   H(+) + D-mannopyranose 6-phosphate(2-) + ADP <=> D-mannopyranose + ATP  (intracellular)
   Genes: SCHCODRAFT_02624360 or SCHCODRAFT_02616310

10. Protein-N(pai)-phosphohistidine:sugar N(pai)-phosphotransferase (MNXR15097_i), EC 2.7.1.69
   2 H(+) + D-mannopyranose 6-phosphate(2-) + Protein histidine <=> D-mannopyranose + Protein N(pi)-phospho-L-histidine  (intracellular)
   Genes: SCHCODRAFT_02624360 or SCHCODRAFT_02616310

11. D-mannose-6-phosphate aldose-ketose-isomerase (MNXR35641_i), EC 5.3.1.8
   beta-D-fructofuranose 6-phosphate(2-) <=> D-mannopyranose 6-phosphate(2-)  (intracellular)
   Genes: SCHCODRAFT_02634915 or SCHCODRAFT_02620263

12. UTP:alpha-D-glucose-1-phosphate uridylyltransferase (MNXR37123_i), EC 2.7.7.9
   H(+) + diphosphate(3-) + UDP-D-glucose(2-) <=> H(+) + UTP (3-) + alpha-D-glucose 1-phosphate(2-)  (intracellular)
   Genes: SCHCODRAFT_02635040 or SCHCODRAFT_02509686

13. alpha-D-Glucose 1-phosphate 1,6-phosphomutase (MNXR34277_i), EC 5.4.2.10, 5.4.2.2, 5.4.2.5, 5.4.2.6, 5.4.2.8
   alpha-D-glucose 6-phosphate(2-) <=> alpha-D-glucose 1-phosphate(2-)  (intracellular)
   Genes: SCHCODRAFT_01186967 or SCHCODRAFT_076183

14. UDP-glucose:alpha-D-galactose-1-phosphate uridylyltransferase (MNXR56013_i), EC 2.7.7.12
   alpha-D-galactose 1-phosphate(2-) + UDP-D-glucose(2-) <=> alpha-D-glucose 1-phosphate(2-) + UDP-alpha-D-galactose  (intracellular)
   Genes: SCHCODRAFT_02682976

15. UDP-glucose 4-epimerase (MNXR55998_i), EC 5.1.3.2
   UDP-D-glucose(2-) <=> UDP-alpha-D-galactose  (intracellular)
   Genes: SCHCODRAFT_02625256 or SCHCODRAFT_02487620

16. UTP:alpha-D-galactose-1-phosphate uridylyltransferase (MNXR55540_i), EC 2.7.7.10
   H(+) + diphosphate(3-) + UDP-alpha-D-galactose <=> H(+) + UTP (3-) + alpha-D-galactose 1-phosphate(2-)  (intracellular)
   Genes: SCHCODRAFT_02682976

17. ATP:D-galactose 1-phosphotransferase (MNXR32659_i), EC 2.7.1.6
   H(+) + alpha-D-galactose 1-phosphate(2-) + ADP <=> ATP + D-galactopyranose  (intracellular)
   Genes: SCHCODRAFT_02642646

18. UTP:N-acetyl-alpha-D-glucosamine-1-phosphate uridylyltransferase (MNXR5200_i), EC 2.7.7.23
   H(+) + diphosphate(3-) + UDP-N-acetyl-alpha-D-glucosamine(2-) <=> H(+) + UTP (3-) + N-acetyl-alpha-D-glucosamine 1-phosphate(2-)  (intracellular)
   Genes: SCHCODRAFT_02684219

19. N-Acetyl-D-glucosamine 1-phosphate 1,6-phosphomutase (MNXR377_i), EC 5.4.2.3
   N-acetyl-D-glucosamine 6-phosphate <=> N-acetyl-alpha-D-glucosamine 1-phosphate(2-)  (intracellular)
   Genes: SCHCODRAFT_02612302

20. N-Acetyl-D-glucosamine-6-phosphate amidohydrolase (MNXR542_i), EC 3.5.1.25
   H2O + N-acetyl-D-glucosamine 6-phosphate <=> acetate + 2-ammonio-2-deoxy-D-glucopyranose 6-phosphate(1-)  (intracellular)
   Genes: SCHCODRAFT_02631375 or SCHCODRAFT_02642193

21. L-glutamine:D-fructose-6-phosphate isomerase (deaminating) (MNXR37162_i), EC 2.6.1.16
   L-glutamine zwitterion + beta-D-fructofuranose 6-phosphate(2-) <=> 2-ammonio-2-deoxy-D-glucopyranose 6-phosphate(1-) + L-glutamate  (intracellular)
   Genes: SCHCODRAFT_02637886 or SCHCODRAFT_02631621

22. D-glucosamine-6-phosphate aminohydrolase (ketol isomerizing) (MNXR37125_i), EC 3.5.99.6
   H2O + 2-ammonio-2-deoxy-D-glucopyranose 6-phosphate(1-) <=> NH4(+) + beta-D-fructofuranose 6-phosphate(2-)  (intracellular)
   Genes: SCHCODRAFT_02631621 or SCHCODRAFT_02637886

23. alpha-D-Glucose 6-phosphate ketol-isomerase (MNXR35757_i), EC 5.3.1.9
   beta-D-fructofuranose 6-phosphate(2-) <=> alpha-D-glucose 6-phosphate(2-)  (intracellular)
   Genes: SCHCODRAFT_02512665

24. ATP:alpha-D-glucose 6-phosphotransferase (MNXR14890_i), EC 2.7.1.1, 2.7.1.2
   H(+) + alpha-D-glucose 6-phosphate(2-) + ADP <=> ATP + alpha-D-glucose  (intracellular)
   Genes: SCHCODRAFT_02624360 or SCHCODRAFT_02616310

25. Polyphosphate:D-glucose 6-phosphotransferase (MNXR14977_i), EC 2.7.1.63
   an oligophosphate + alpha-D-glucose <=> an oligophosphate + alpha-D-glucose 6-phosphate(2-)  (intracellular)
   Genes: SCHCODRAFT_02624360 or SCHCODRAFT_02616310

26. ATP:D-fructose 6-phosphotransferase (MNXR35952_i), EC 2.7.1.1, 2.7.1.4
   H(+) + ADP + beta-D-fructofuranose 6-phosphate(2-) <=> beta-D-fructofuranose + ATP  (intracellular)
   Genes: SCHCODRAFT_02624360 or SCHCODRAFT_02616310

27. acetyl-CoA:D-glucosamine-6-phosphate N-acetyltransferase (MNXR375_i), EC 2.3.1.4
   H(+) + CoA + N-acetyl-D-glucosamine 6-phosphate <=> acetyl-CoA(4-) + 2-ammonio-2-deoxy-D-glucopyranose 6-phosphate(1-)  (intracellular)
   Genes: SCHCODRAFT_02642193 or SCHCODRAFT_02631375

28. ATP:D-glucosamine 6-phosphotransferase (MNXR2948_i), EC 2.7.1.1, 2.7.1.59, 2.7.1.8
   H(+) + 2-ammonio-2-deoxy-D-glucopyranose 6-phosphate(1-) + ADP <=> ATP + 2-ammonio-2-deoxy-D-glucopyranose  (intracellular)
   Genes: SCHCODRAFT_02624360 or SCHCODRAFT_02616310

29. chitobiose N-acetylglucosaminohydrolase (MNXR5635_i), EC 3.2.1.52
   N,N'-diacetylchitobiose + H2O <=> 2 N-acetyl-D-glucosamine  (intracellular)
   Genes: SCHCODRAFT_02562591 or SCHCODRAFT_066483 or SCHCODRAFT_02678335

30. D-Mannitol:NAD+ 2-oxidoreductase (MNXR35573_i), EC 3.2.1.14
   H2O + chitin <=> N-acetyl-D-glucosamine + chitin  (intracellular)
   Genes: SCHCODRAFT_02706631 or SCHCODRAFT_02486953 or SCHCODRAFT_02621806 or SCHCODRAFT_02634205 or SCHCODRAFT_02643740 or SCHCODRAFT_085210

31. [1,4-(N-Acetyl-beta-D-glucosaminyl)]n glycanohydrolase (MNXR35709_i), EC 3.2.1.14
   H2O + chitin <=> N-acetyl-D-glucosaminide + chitin  (intracellular)
   Genes: SCHCODRAFT_02706631 or SCHCODRAFT_02486953 or SCHCODRAFT_02621806 or SCHCODRAFT_02634205 or SCHCODRAFT_02643740 or SCHCODRAFT_085210

32. UDP-N-acetyl-D-glucosamine:chitin 4-beta-N-acetylglucosaminyl-transferase (MNXR59356_i), EC 2.4.1.16
   UDP + chitin <=> UDP-N-acetyl-alpha-D-glucosamine(2-) + chitin  (intracellular)
   Genes: SCHCODRAFT_02632057 or SCHCODRAFT_02613031 or SCHCODRAFT_02621601 or SCHCODRAFT_02622967 or SCHCODRAFT_02684445 or SCHCODRAFT_02628265 or SCHCODRAFT_02620678 or SCHCODRAFT_02704129

33. D-xylose xylohydrolase (MNXR14817_i), EC 3.2.1.37
   H2O + 1,4-beta-D-Xylan <=> D-xylose + 1,4-beta-D-Xylan  (intracellular)
   Genes: SCHCODRAFT_02629974

34. alpha-L-arabinan arabinofuranohydrolase (MNXR14886_i), EC 3.2.1.55
   H2O + Arabinan <=> L-arabinopyranose + Arabinan  (intracellular)
   Genes: SCHCODRAFT_02626905 or SCHCODRAFT_02640375